Chromatin organisation > post-translational histone modification > histone acetylation > NuA4 histone acetyltransferase complex > module shared with NuA4/SWR1 complexes > recruitment factor component SWC4
Physcomitrium patens, MapMan bin assignment (PLAZA 5.0)

Identifier: 12.3.1.1.5.3
Parent bin: Chromatin organisation > post-translational histone modification > histone acetylation > NuA4 histone acetyltransferase complex > module shared with NuA4/SWR1 complexes

Genes assigned to this bin (2):
- LOC112284211 (SWR1-complex protein 4)
- LOC112278979 (SWR1-complex protein 4)
